# Biosynthesis of unsaturated fatty acids - Rhizobium anhuiense bv. trifolii
KEGG pathway raw01040
Organism: Rhizobium anhuiense bv. trifolii (Prokaryotes > Bacteria > Alphaproteobacteria > Rhizobium)
Derived from the reference map by orthology, which does not show that the pathway is active here.
Class: Metabolism > Lipid metabolism

Reactions:
Palmitoyl-CoA => Hexadecanoic acid. Palmitoyl-CoA + H2O <=> CoA + Hexadecanoic acid (R01274, EC 3.1.2.2, 3.1.2.20, 3.1.2.-). Catalysed by acyl-CoA thioesterase I: NE851_31815; acyl-CoA thioesterase II: tesB (NE851_08865); acyl-CoA thioesterase: NE851_24115.
